One subsystem of AGORA2 Bradyrhizobium elkanii USDA 76, a genome-scale metabolic model of Bradyrhizobium elkanii USDA 76, version 2.01: 13 reactions and 21 genes.

reaction | equation | compartment | EC | gene rule | PMID
Hexosaminidase | N,N-diacetylchitobiose + H2O ⇌ 2 N-acetyl-D-glucosamine | cytosol | 3.2.1.52 | g.32186.CDS.1268 | -
N-acetylmannosamine 6-phosphate epimerase | N-acetyl-D-mannosamine 6-phosphate(2-) ⇌ N-acetyl-D-glucosamine 6-phosphate(2-) | cytosol | 5.1.3.9 | g.32186.CDS.1711 | -
CDPglucose 4,6-hydro-lyase | CDPglucose → CDP-4-dehydro-6-deoxy-D-glucose + H2O | cytosol | 4.2.1.45 | g.32186.CDS.4227 | -
Hexokinase (D-Glucosamine:ATP) | ATP + D-Glucosamine → ADP + D-Glucosamine 6-phosphate + H+ | cytosol | 2.7.1.1, 2.7.1.8 | - | -
Glucosamine-6-Phosphate Deaminase | D-Glucosamine 6-phosphate + H2O → D-Fructose 6-phosphate + Ammonium | cytosol | 3.5.99.6 | - | -
Glutamine-Fructose-6-Phosphate Transaminase | D-Fructose 6-phosphate + L-glutamine → D-Glucosamine 6-phosphate + L-glutamate | cytosol | 2.6.1.16 | 398525.3.3001.peg or 398525.3.5485.peg | -
UDP-N-Acetylglucosamine Diphosphorylase | N-Acetyl-D-glucosamine 1-phosphate + H+ + UTP → Diphosphate + UDP-N-acetyl-alpha-D-glucosamine(2-) | cytosol | 2.7.7.23 | 398525.3.5474_5_4.peg | -
UDP-N-acetylglucosamine 2-epimerase | UDP-N-acetyl-alpha-D-glucosamine(2-) ⇌ UDP-N-acetyl-D-mannosamine | cytosol | 5.1.3.14 | g.32186.CDS.8152 or g.32186.CDS.7337 | -
beta-1,4-N-acetylmannosaminyltransferase | UDP-N-acetyl-D-mannosamine + Undecaprenyl diphospho N-acetyl-glucosamine ⇌ N-Acetyl-beta-D-mannosaminyl-1,4-N-acetyl-D- glucosaminyldiphosphoundecaprenol + H+ + UDP | cytosol | 2.4.1.187 | g.32186.CDS.8877 or g.32186.CDS.8770 | -
UDP-N-acetyl-D-glucosamine 2-epimerase (Hydrolysis) | H2O + UDP-N-acetyl-alpha-D-glucosamine(2-) ⇌ N-acetyl-D-mannosamine + H+ + UDP | cytosol | 3.2.1.183, 5.1.3.14, 5.1.3.7 | g.32186.CDS.8152 or g.32186.CDS.7337 | -
UDP-N-Acetylglucosamine 4-Epimerase | UDP-N-acetyl-alpha-D-glucosamine(2-) ⇌ UDP-N-acetyl-D-galactosamine(2-) | cytosol | 5.1.3.7 | g.32186.CDS.1438 or g.32186.CDS.8890 or g.32186.CDS.7946 or g.32186.CDS.4830 or g.32186.CDS.7925 or g.32186.CDS.4551 or g.32186.CDS.8735 or g.32186.CDS.777 or g.32186.CDS.7023 | -
UDP-N-acetylglucosamine acyltransferase | (R)-3-Hydroxytetradecanoyl-[acyl-carrier protein] + UDP-N-acetyl-alpha-D-glucosamine(2-) ⇌ acyl carrier protein + UDP-3-O-(3-hydroxytetradecanoyl)-N-acetylglucosamine | cytosol | 2.3.1.129 | g.32186.CDS.5869 | -
UDP-N-acetylglucosamine 1-carboxyvinyltransferase (EC 2.5.1.7) | Phosphoenolpyruvate + UDP-N-acetyl-alpha-D-glucosamine(2-) ⇌ phosphate + UDP-N-acetyl-3-O-(1-carboxyvinyl)-D-glucosamine | cytosol | 2.5.1.7 | g.32186.CDS.1539 | -

Subsystem: Aminosugar metabolism